Organism: Danio rerio

Ligands in cell-cell communication lists:
- wnt1 (Protein Wnt-1): listed by CellChatDB; WNT signalling; secreted signaling; KEGG: mmu04310; PMID 23209147
- wnt10a (Protein Wnt-10a): listed by CellChatDB; WNT signalling; secreted signaling; KEGG: mmu04310; PMID 23209147
- wnt10b (Protein Wnt-10b): listed by CellChatDB; WNT signalling; secreted signaling; KEGG: mmu04310; PMID 23209147
- wnt16: listed by CellChatDB; WNT signalling; secreted signaling; KEGG: mmu04310; PMID 23209147
- wnt2 (Protein Wnt-2): listed by CellChatDB; WNT signalling; secreted signaling; KEGG: mmu04310; PMID 23209147
- wnt2bb: listed by CellChatDB; WNT signalling; secreted signaling; KEGG: mmu04310; PMID 23209147
- wnt3: listed by CellChatDB; WNT signalling; secreted signaling; KEGG: mmu04310; PMID 23209147
- wnt3a: listed by CellChatDB; WNT signalling; secreted signaling; KEGG: mmu04310; PMID 23209147
- wnt4: listed by CellChatDB; WNT signalling; secreted signaling; KEGG: mmu04310; PMID 23209147
- wnt6b: listed by CellChatDB; WNT signalling; secreted signaling; KEGG: mmu04310; PMID 23209147
- wnt7aa: listed by CellChatDB; WNT signalling; secreted signaling; KEGG: mmu04310; PMID 23209147
- wnt7ab: listed by CellChatDB; WNT signalling; secreted signaling; KEGG: mmu04310; PMID 23209147
- wnt7ba: listed by CellChatDB; WNT signalling; secreted signaling; KEGG: mmu04310; PMID 23209147
- wnt7bb: listed by CellChatDB; WNT signalling; secreted signaling; KEGG: mmu04310; PMID 23209147
- wnt8a (Protein Wnt-8a): listed by CellChatDB; WNT signalling; secreted signaling; KEGG: mmu04310; PMID 23209147
- wnt8b (Protein Wnt-8b): listed by CellChatDB; WNT signalling; secreted signaling; KEGG: mmu04310; PMID 23209147
- wnt9a: listed by CellChatDB; WNT signalling; secreted signaling; KEGG: mmu04310; PMID 23209147
- wnt9b: listed by CellChatDB; WNT signalling; secreted signaling; KEGG: mmu04310; PMID 23209147

Receptor: fzd9a+lrp5